A KEGG organism pathway
Organism: Sphingomonas aerolata (Prokaryotes > Bacteria > Alphaproteobacteria > Sphingomonas)
Projected from a reference pathway through KEGG orthologs, so not all of it need apply to this organism.

## Genes
* nth (NEF64_15880): endonuclease III [K10773; EC 3.2.2.-, 4.2.99.18]
* NEF64_03790: A/G-specific adenine glycosylase [K03575; EC 3.2.2.31]
* mutM (NEF64_07355): bifunctional DNA-formamidopyrimidine glycosylase/DNA-(apurinic or apyrimidinic site) lyase [K10563; EC 3.2.2.23, 4.2.99.18]
* NEF64_04020: DNA-3-methyladenine glycosylase 2 family protein [K01247; EC 3.2.2.21]
* NEF64_11880: DNA-3-methyladenine glycosylase I [K01246; EC 3.2.2.20]
* NEF64_02465: uracil-DNA glycosylase [K21929; EC 3.2.2.27]
* NEF64_17655: UdgX family uracil-DNA binding protein [K21929; EC 3.2.2.27]
* NEF64_01230: exodeoxyribonuclease III [K01142; EC 3.1.11.2]
* xth (NEF64_14460): exodeoxyribonuclease III [K01142; EC 3.1.11.2]
* polA (NEF64_01110): DNA polymerase I [K02335; EC 2.7.7.7]
* recJ (NEF64_05505): single-stranded-DNA-specific exonuclease RecJ [K07462; EC 3.1.-.-]
* ligA (NEF64_04160): NAD-dependent DNA ligase LigA [K01972; EC 6.5.1.2]

The pathway described above: Base excision repair - Sphingomonas aerolata
KEGG pathway saer03410
Class: Genetic Information Processing > Replication and repair

Base excision repair (BER) is the predominant DNA damage repair pathway for the processing of small base lesions, derived from oxidation and alkylation damages. BER is normally defined as DNA repair initiated by lesion-specific DNA glycosylases and completed by either of the two sub-pathways: short-patch BER where only one nucleotide is replaced and long-patch BER where 2-13 nucleotides are replaced. Each sub-pathway of BER relies on the formation of protein complexes that assemble at the site of the DNA lesion and facilitate repair in a coordinated fashion. This process of complex formation appears to provide an increase in specificity and efficiency to the BER pathway, thereby facilitating the maintenance of genome integrity by preventing the accumulation of highly toxic repair intermediates.
